# Polyketide sugar unit biosynthesis - Planococcus faecalis
KEGG pathway pfae00523
Organism: Planococcus faecalis (Prokaryotes > Bacteria > Bacilli > Planococcus)
Projected from a reference pathway through KEGG orthologs, so not all of it need apply to this organism.
Class: Metabolism > Metabolism of terpenoids and polyketides

[dTDP-L-Rha biosynthesis, Glc-1P => dTDP-L-Rha (module M00793, partly present)]
(1) D-Glucose 1-phosphate => dTDP-glucose. dTTP + D-Glucose 1-phosphate <=> Diphosphate + dTDP-glucose (R02328, EC 2.7.7.24). Catalysed by glucose-1-phosphate thymidylyltransferase: AJGP001_13145.
(2) dTDP-glucose => dTDP-4-oxo-6-deoxy-D-glucose. dTDP-glucose <=> dTDP-4-oxo-6-deoxy-D-glucose + H2O (R06513, EC 4.2.1.46). Catalysed by dTDP-glucose 4,6-dehydratase: AJGP001_13140, AJGP001_13545.
(3) dTDP-4-oxo-6-deoxy-D-glucose => dTDP-4-dehydro-beta-L-rhamnose. Reaction R06514. No gene is listed for this step.
(4) dTDP-4-dehydro-beta-L-rhamnose => dTDP-L-rhamnose. Reaction R02777. No gene is listed for this step.
